# Sulfur Metabolism (Methanesulfonate) (SMP0644922)

Organism: Lautropia mirabilis ATCC 51599
Category: Metabolite Pathway / Metabolic
Propagated by homology from SMP0000944

## Summary
The sulfur metabolism pathway starts in three possible ways. The first is the uptake of sulfate through an active transport reaction via a sulfate transport system containing an ATP-binding protein which hydrolyses ATP. Sulfate is converted by the sulfate adenylyltransferase enzymatic complex to adenosine phosphosulfate through the addition of adenine from a molecule of ATP, along with one phosphate group. Adenosine phosphosulfate is further converted to phoaphoadenosine phosphosulfate through an ATP hydrolysis and dehydrogenation reaction by the adenylyl-sulfate kinase. Phoaphoadenosine phosphosulfate is finally dehydrogenated and converted to sulfite by phosphoadenosine phosphosulfate reductase. This reaction requires magnesium, and adenosine 3',5'-diphosphate is the bi-product. A thioredoxin is also oxidized. Sulfite can also be produced from the dehydrogenation of cyanide along with the conversion of thiosulfate to thiocyanate by the thiosulfate sulfurtransferase enzymatic complex. Sulfite next undergoes a series of reactions that lead to the production of pyruvic acid, which is a precursor for pathways such as gluconeogenesis. The first reaction in this series is the conversion of sulfite to hydrogen sulfide through hygrogenation and the deoxygenation of sulfite to form a water molecule. The reaction is catalyzed by the sulfite reductase [NADPH] flavoprotein alpha and beta components. Siroheme, 4Fe-4S, flavin mononucleotide, and FAD function as cofactors or prosthetic groups. Hydrogen sulfide next undergoes dehydrogenation in a reversible reaction to form L-Cysteine and acetic acid, via the cysteine synthase complex and the coenzyme pyridoxal 5'-phosphate. L-Cysteine is dehydrogenated and converted to 2-aminoacrylic acid (a bronsted acid) and hydrogen sulfide(which may be reused) by a larger enzymatic complex composed of cysteine synthase A/B, protein malY, cystathionine-β-lyase, and tryptophanase, along with the coenzyme pyridoxal 5'-phosphate. 2-aminoacrylic acid isomerizes to 2-iminopropanoate, which along with a water molecule and a hydrogen ion is lastly converted to pyruvic acid and ammonium in a spontaneous fashion. The second possible initial starting point for sulfur metabolism is the import of taurine(an alternate sulfur source) into the cytoplasm via the taurine ABC transporter complex. Taurine, oxoglutaric acid, and oxygen are converted to sulfite by the alpha-ketoglutarate-dependent taurine dioxygenase. Carbon dioxide, succinic acid, and aminoacetaldehyde are bi-products of this reaction. Sulfite next enters pyruvic acid synthesis as already described. The third variant of sulfur metabolism starts with the import of an alkyl sulfate, in this case 1-butanesulfonate, into the cytoplasm via an aliphatic sulfonate ABC transporter complex which hydrolyses ATP. 1-butanesulfonate is dehydrogenated and along with oxygen is converted to sulfite and betaine aldehyde by the FMNH2-dependent alkanesulfonate monooxygenase enzyme. Water and flavin mononucleotide(which is used in a subsequent reaction as a prosthetic group) are also produced. Sulfite is next converted to pyruvic acid by the process already described.

## Reactions among these elements
1. 2-Aminoacrylic acid => 2-iminopropanoate
2. 2-iminopropanoate + Water + Hydrogen Ion => Ammonium + Pyruvic acid
3. O-Acetylserine + Hydrogen sulfide => Hydrogen Ion + Acetic acid + L-Cysteine; catalyst: cysteine synthase
4. O-Acetylserine => Hydrogen Ion + Acetic acid + L-Cysteine; catalyst: cysteine synthase

## Proteins
Sulfurtransferase; Signal recognition particle receptor FtsY; Reductase; Cystathionine beta-lyase; Cysteine synthase; Inositol-1-monophosphatase; Oxidoreductase; Sulfate-binding protein; Sulfate transport system permease protein cysT; Pyruvate dehydrogenase

## Genes in the diagram
HMPREF0551_0729, HMPREF0551_1360, cysK

## Compounds and other labels in the diagram
2-Aminoacrylic acid; 2-iminopropanoate; Acetic acid; Adenosine 3',5'-diphosphate; Adenosine diphosphate; Adenosine phosphosulfate; Adenosine triphosphate; Aminoacetaldehyde; Ammonium; Carbon dioxide; Cyanide; Elongation; FAD; Flavin Mononucleotide; FMNH2; Hydrogen Ion; Hydrogen sulfide; L-Cysteine; Magnesium; methanesulfonate; NADP; NADPH; O-Acetylserine; oxidized thioredoxin ; Oxoglutaric acid; Oxygen; Phosphate; Phosphoadenosine phosphosulfate; Protein; Pyridoxal 5'-phosphate; Pyrophosphate; Pyruvic acid; reduced thioredoxin; Succinic acid; Sulfate; Sulfite; Taurine; Thiocyanate; Thiosulfate; Water; Betaine aldehyde